Enterobactin biosynthesis in Pseudomonas pohangensis

Class: Siderophore biosynthesis. Proteins placed by automatic annotation (unreviewed entries).

Member. Genes: SAMN05216296_0795 (A0A1H2EHS0)
  apo-[aryl-carrier protein] + CoA = holo-[aryl-carrier protein] + adenosine 3',5'-bisphosphate + H(+) [RHEA:48404]
  apo-[peptidyl-carrier protein] + CoA = holo-[peptidyl-carrier protein] + adenosine 3',5'-bisphosphate + H(+) [RHEA:46228]
